L-histidine biosynthesis in Mucilaginibacter achroorhodeus

Class: Amino-acid biosynthesis. Proteins placed by automatic annotation (unreviewed entries).

Sub-pathway: L-histidine from 5-phospho-alpha-D-ribose 1-diphosphate
Step 1 of 9: ATP phosphoribosyltransferase (EC 2.4.2.17). Genes: hisG (FPZ42_11960, A0A563U119)
  1-(5-phospho-beta-D-ribosyl)-ATP + diphosphate = 5-phospho-alpha-D-ribose 1-diphosphate + ATP [RHEA:18473]
Step 3 of 9: phosphoribosyl-AMP cyclohydrolase (EC 3.5.4.19); phosphoribosyl-ATP diphosphatase (EC 3.6.1.31). Genes: hisI (FPZ42_11925, A0A563U180)
  1-(5-phospho-beta-D-ribosyl)-5'-AMP + H2O = 1-(5-phospho-beta-D-ribosyl)-5-[(5-phospho-beta-D-ribosylamino)methylideneamino]imidazole-4-carboxamide [RHEA:20049]
  1-(5-phospho-beta-D-ribosyl)-ATP + H2O = 1-(5-phospho-beta-D-ribosyl)-5'-AMP + diphosphate + H(+) [RHEA:22828]
Step 4 of 9: 1-(5-phosphoribosyl)-5-[(5-phosphoribosylamino)methylideneamino]imidazole-4-carboxamide isomerase (EC 5.3.1.16). Genes: hisA (FPZ42_11935, A0A563U0Z5)
  1-(5-phospho-beta-D-ribosyl)-5-[(5-phospho-beta-D-ribosylamino)methylideneamino]imidazole-4-carboxamide = 5-[(5-phospho-1-deoxy-D-ribulos-1-ylimino)methylamino]-1-(5-phospho-beta-D-ribosyl)imidazole-4-carboxamide [RHEA:15469]
Step 5 of 9: imidazole glycerol-phosphate synthase (EC 4.3.2.10). Genes: hisF (FPZ42_11930, A0A563U120)
  5-[(5-phospho-1-deoxy-D-ribulos-1-ylimino)methylamino]-1-(5-phospho-beta-D-ribosyl)imidazole-4-carboxamide + L-glutamine = D-erythro-1-(imidazol-4-yl)glycerol 3-phosphate + 5-amino-1-(5-phospho-beta-D-ribosyl)imidazole-4-carboxamide + L-glutamate + H(+) [RHEA:24793]
Step 5 of 9: imidazole glycerol-phosphate synthase (EC 4.3.2.10); glutaminase (EC 3.5.1.2). Genes: hisH (FPZ42_11940, A0A563U127)
  5-[(5-phospho-1-deoxy-D-ribulos-1-ylimino)methylamino]-1-(5-phospho-beta-D-ribosyl)imidazole-4-carboxamide + L-glutamine = D-erythro-1-(imidazol-4-yl)glycerol 3-phosphate + 5-amino-1-(5-phospho-beta-D-ribosyl)imidazole-4-carboxamide + L-glutamate + H(+) [RHEA:24793]
  L-glutamine + H2O = L-glutamate + NH4(+) [RHEA:15889]
Step 6 of 9: imidazoleglycerol-phosphate dehydratase (EC 4.2.1.19); histidinol-phosphatase (EC 3.1.3.15). Genes: hisB (FPZ42_11945, A0A563U2W5)
  D-erythro-1-(imidazol-4-yl)glycerol 3-phosphate = 3-(imidazol-4-yl)-2-oxopropyl phosphate + H2O [RHEA:11040]
  L-histidinol phosphate + H2O = L-histidinol + phosphate [RHEA:14465]
Step 7 of 9: histidinol-phosphate transaminase (EC 2.6.1.9). Genes: hisC (FPZ42_11950, A0A563U123)
  L-histidinol phosphate + 2-oxoglutarate = 3-(imidazol-4-yl)-2-oxopropyl phosphate + L-glutamate [RHEA:23744]
Step 9 of 9: histidinol dehydrogenase (EC 1.1.1.23). Genes: hisD (FPZ42_11955, A0A563U2W2)
  L-histidinol + 2 NAD(+) + H2O = L-histidine + 2 NADH + 3 H(+) [RHEA:20641]
